Organism: Devosia equisanguinis. Proteins placed by automatic annotation (unreviewed entries).

Sub-pathway: L-seryl-tRNA(Sec) from L-serine and tRNA(Sec)
Step 1 of 1: serine--tRNA ligase (EC 6.1.1.11). Genes: serS (DEVEQU_03389, A0A447IFH3)
  tRNA(Ser) + L-serine + ATP = L-seryl-tRNA(Ser) + AMP + diphosphate + H(+) [RHEA:12292]
  tRNA(Sec) + L-serine + ATP = L-seryl-tRNA(Sec) + AMP + diphosphate + H(+) [RHEA:42580]

Pathway: selenocysteinyl-tRNA(Sec) biosynthesis (aminoacyl-trna biosynthesis) in Devosia equisanguinis.
